Organism: Trichoderma arundinaceum. Proteins placed by automatic annotation (unreviewed entries).

Sub-pathway: myo-inositol from D-glucose 6-phosphate
Step 1 of 2: inositol-3-phosphate synthase (EC 5.5.1.4). Genes: TARUN_9469 (A0A395N9I3)
  D-glucose 6-phosphate = 1D-myo-inositol 3-phosphate [RHEA:10716]
Step 2 of 2: inositol-phosphate phosphatase (EC 3.1.3.25). Genes: TARUN_6400 (A0A395NID3)
  a myo-inositol phosphate + H2O = myo-inositol + phosphate [RHEA:24056]

Pathway: myo-inositol biosynthesis (polyol metabolism) in Trichoderma arundinaceum.
